UDP-N-acetyl-alpha-D-glucosamine biosynthesis in Peptoanaerobacter stomatis

Class: Nucleotide-sugar biosynthesis. Proteins placed by automatic annotation (unreviewed entries).

Sub-pathway: UDP-N-acetyl-alpha-D-glucosamine from N-acetyl-alpha-D-glucosamine 1-phosphate
Step 1 of 1: UDP-N-acetylglucosamine diphosphorylase (EC 2.7.7.23); glucosamine-1-phosphate N-acetyltransferase (EC 2.3.1.157). Genes: glmU (HMPREF1143_0901, J6HH11)
  N-acetyl-alpha-D-glucosamine 1-phosphate + UTP + H(+) = UDP-N-acetyl-alpha-D-glucosamine + diphosphate [RHEA:13509]
  alpha-D-glucosamine 1-phosphate + acetyl-CoA = N-acetyl-alpha-D-glucosamine 1-phosphate + CoA + H(+) [RHEA:13725]
